Alpha-ribazole biosynthesis in Komagataeibacter europaeus

Class: Nucleoside biosynthesis. Proteins placed by automatic annotation (unreviewed entries).

Sub-pathway: alpha-ribazole from 5,6-dimethylbenzimidazole
Step 1 of 2: nicotinate-nucleotide--dimethylbenzimidazole phosphoribosyltransferase (EC 2.4.2.21). Genes: cobU (KOEU_02000, A0A0M0ELU5)
  5,6-dimethylbenzimidazole + nicotinate beta-D-ribonucleotide = alpha-ribazole 5'-phosphate + nicotinate + H(+) [RHEA:11196]
